Pathway: Pentose and glucuronate interconversions - Natronomonas pharaonis
KEGG pathway nph00040
Organism: Natronomonas pharaonis (Prokaryotes > Archaea > Methanobacteriota > Natronomonas)
The steps and any description are KEGG's general ones. This genome's genes are matched to them by orthology.
Class: Metabolism > Carbohydrate metabolism

[Reactions]
* UDP-glucose <=> UDP-glucuronate. UDP-glucose + H2O + 2 NAD+ <=> UDP-glucuronate + 2 NADH + 2 H+ (R00286, EC 1.1.1.22). Catalysed by UDPglucose 6-dehydrogenase: aglM2 (NP_2322A), aglM1 (NP_4668A).

[Compounds on the reference map, across all species]
Pyruvate; 2-Oxoglutarate; UDP-glucose; D-Fructose 6-phosphate; D-Glucose 1-phosphate; Glycerone phosphate; D-Glyceraldehyde 3-phosphate; UDP-glucuronate; D-Xylose; D-Glucuronate; D-Ribulose 5-phosphate; 2-Dehydro-3-deoxy-D-gluconate; D-Xylulose 5-phosphate; L-Arabinose; Glycolaldehyde; D-Ribulose; D-Xylulose; L-Xylulose; D-Galacturonate; Xylitol; 2,5-Dioxopentanoate; Pectate; Ribitol; D-Lyxose; D-Xylonate; L-Ribulose; D-Mannonate; L-Arabitol; D-Tagaturonate; 3-Dehydro-L-gulonate; Pectin; CDP-ribitol; L-Gulonate; D-Altronate; D-Fructuronate; D-Ribitol 5-phosphate; L-Ribulose 5-phosphate; L-Lyxose; D-Arabitol; D-Xylonolactone; Digalacturonate; beta-D-Glucuronoside; L-Xylulose 5-phosphate; 2-Dehydro-3-deoxy-D-xylonate; 5-Dehydro-4-deoxy-D-glucuronate; (4S)-4,6-Dihydroxy-2,5-dioxohexanoate; 2-Dehydro-3-deoxy-6-phospho-D-gluconate; (4R,5S)-4,5,6-Trihydroxy-2,3-dioxohexanoate; D-Glucuronate 1-phosphate; L-Xylonate; L-Lyxonate; D-arabino-Hex-3-ulose 6-phosphate; 4-(4-Deoxy-alpha-D-gluc-4-enuronosyl)-D-galacturonate; L-Xylulose 1-phosphate; 3-Dehydro-L-gulonate 6-phosphate
